A KEGG organism pathway
Organism: Magnetospirillum sp. XM-1 (Prokaryotes > Bacteria > Alphaproteobacteria > Magnetospirillum)
Projected from a reference pathway through KEGG orthologs, so not all of it need apply to this organism.

[Reactions]
  Chloroacetaldehyde => Chloroacetic acid. Chloroacetaldehyde + NAD+ + H2O <=> Chloroacetic acid + NADH + H+ (R05286, EC 1.2.1.3). Catalysed by aldehyde dehydrogenase (NAD+): betB (XM1_3403), XM1_1680.
  Chloroacetic acid => Glycolate. Chloroacetic acid + H2O <=> Glycolate + Hydrochloric acid (R05287, EC 3.8.1.2). Catalysed by 2-haloacid dehalogenase: hdl_IVa (XM1_3303).
  trans-3-Chloroallyl aldehyde => trans-3-Chloroacrylic acid. trans-3-Chloroallyl aldehyde + H2O <=> trans-3-Chloroacrylic acid + 2 H+ (R05237, EC 1.2.1.3). Catalysed by aldehyde dehydrogenase (NAD+): betB, XM1_1680.
  cis-3-Chloroallyl aldehyde => cis-3-Chloroacrylic acid. cis-3-Chloroallyl aldehyde + H2O <=> cis-3-Chloroacrylic acid + 2 H+ (R05238, EC 1.2.1.3). Catalysed by aldehyde dehydrogenase (NAD+): betB, XM1_1680.
  Acetylene => Ethylene. Acetylene + Reduced ferredoxin + 2 H+ + ATP + H2O <=> Ethylene + Oxidized ferredoxin + ADP + Orthophosphate (R05496, EC 1.18.6.1). Catalysed by nitrogenase molybdenum-iron protein alpha chain: nifD (XM1_3939); nitrogenase iron protein NifH: nifH (XM1_3938); nitrogenase molybdenum-iron protein beta chain: nifK (XM1_3940).

The pathway described above: Chloroalkane and chloroalkene degradation - Magnetospirillum sp. XM-1
KEGG pathway magx00625
Class: Metabolism > Xenobiotics biodegradation and metabolism
